Organism: Domibacillus epiphyticus. Proteins placed by automatic annotation (unreviewed entries).

Sub-pathway: isopentenyl diphosphate from 1-deoxy-D-xylulose 5-phosphate
Step 1 of 6: 1-deoxy-D-xylulose-5-phosphate reductoisomerase (EC 1.1.1.267). Genes: dxr (BTO28_00875, A0A1V2ACB2)
  2-C-methyl-D-erythritol 4-phosphate + NADP(+) = 1-deoxy-D-xylulose 5-phosphate + NADPH + H(+) [RHEA:13717]
Step 2 of 6: 2-C-methyl-D-erythritol 4-phosphate cytidylyltransferase (EC 2.7.7.60). Genes: ispD (BTO28_04530, A0A1V2AAF7)
  2-C-methyl-D-erythritol 4-phosphate + CTP + H(+) = 4-CDP-2-C-methyl-D-erythritol + diphosphate [RHEA:13429]
Step 3 of 6: 4-(cytidine 5'-diphospho)-2-C-methyl-D-erythritol kinase (EC 2.7.1.148). Genes: ispE (BTO28_10190, A0A1V2A760)
  4-CDP-2-C-methyl-D-erythritol + ATP = 4-CDP-2-C-methyl-D-erythritol 2-phosphate + ADP + H(+) [RHEA:18437]
Step 4 of 6: 2-C-methyl-D-erythritol 2,4-cyclodiphosphate synthase (EC 4.6.1.12). Genes: ispF (BTO28_04525, A0A1V2AAJ4)
  4-CDP-2-C-methyl-D-erythritol 2-phosphate = 2-C-methyl-D-erythritol 2,4-cyclic diphosphate + CMP [RHEA:23864]
Step 5 of 6: (E)-4-hydroxy-3-methylbut-2-enyl-diphosphate synthase (flavodoxin) (EC 1.17.7.3). Genes: ispG (BTO28_06900, A0A1V2AA16)
  (2E)-4-hydroxy-3-methylbut-2-enyl diphosphate + oxidized [flavodoxin] + H2O + 2 H(+) = 2-C-methyl-D-erythritol 2,4-cyclic diphosphate + reduced [flavodoxin] [RHEA:43604]
Step 6 of 6: 4-hydroxy-3-methylbut-2-enyl diphosphate reductase (EC 1.17.7.4). Genes: ispH (BTO28_06855, A0A1V2A9J2)
  isopentenyl diphosphate + 2 oxidized [2Fe-2S]-[ferredoxin] + H2O = (2E)-4-hydroxy-3-methylbut-2-enyl diphosphate + 2 reduced [2Fe-2S]-[ferredoxin] + 2 H(+) [RHEA:24488]
  dimethylallyl diphosphate + 2 oxidized [2Fe-2S]-[ferredoxin] + H2O = (2E)-4-hydroxy-3-methylbut-2-enyl diphosphate + 2 reduced [2Fe-2S]-[ferredoxin] + 2 H(+) [RHEA:24825]

Pathway: isopentenyl diphosphate biosynthesis via DXP pathway (isoprenoid biosynthesis) in Domibacillus epiphyticus.
